Glyoxylate and dicarboxylate metabolism - Candidatus Blochmanniella camponoti
KEGG pathway bhb00630
Organism: Candidatus Blochmanniella camponoti (Prokaryotes > Bacteria > Enterobacteria > Blochmanniella)
Derived from the reference map by orthology, which does not show that the pathway is active here.
Class: Metabolism > Carbohydrate metabolism

Reactions
Glycine => Ammonia. Glycine + Tetrahydrofolate + NAD+ <=> 5,10-Methylenetetrahydrofolate + Ammonia + CO2 + NADH + H+ (R01221, EC 1.4.1.27). Catalysed by dihydrolipoyl dehydrogenase: lpdA (M9394_02365).
L-Glutamate => L-Glutamine. ATP + L-Glutamate + Ammonia <=> ADP + Orthophosphate + L-Glutamine (R00253, EC 6.3.1.2). Catalysed by glutamine synthetase: glnA (M9394_01510).
